A KEGG organism pathway
Organism: Candidatus Cytomitobacter primus (Prokaryotes > Bacteria > Alphaproteobacteria > Cytomitobacter)
Derived from the reference map by orthology, which does not show that the pathway is active here.

## Genes
secE (FZC34_00295): (GenBank) preprotein translocase subunit SecE [K03073]
secY (FZC34_02285): (GenBank) preprotein translocase subunit SecY [K03076]
yidC (FZC34_01235): (GenBank) membrane protein insertase YidC [K03217]
secA (FZC34_00160): (GenBank) preprotein translocase subunit SecA [K03070; EC 7.4.2.8]
FZC34_02565: hypothetical protein [K11891]
FZC34_02560: DotU family type IV/VI secretion system protein [K11892]

Name of this pathway: Bacterial secretion system - Candidatus Cytomitobacter primus
KEGG pathway cpri03070
Class: Environmental Information Processing > Membrane transport

Gram-negative bacteria secrete a wide range of proteins whose functions include biogenesis of organelles, such as pilli and flagella, nutrient acquisition, virulence, and efflux of drugs and other toxins. Six distinct secretion systems have been shown to mediate protein export through the inner and outer membranes of Gram-negative bacteria. These pathways are highly conserved throughout the Gram-negative bacterial species. In Gram-positive bacteria, secreted proteins are commonly translocated across the single membrane by the Sec pathway or the two-arginine (Tat) pathway.
